Organism: Zygosaccharomyces bailii CLIB 213. Proteins placed by automatic annotation (unreviewed entries).

Sub-pathway: phosphatidylglycerol from CDP-diacylglycerol
Step 1 of 2: CDP-diacylglycerol--glycerol-3-phosphate 1-phosphatidyltransferase (EC 2.7.8.5). Genes: BN860_01640g (A0A8J2T8K0)
  a CDP-1,2-diacyl-sn-glycerol + sn-glycerol 3-phosphate = a 1,2-diacyl-sn-glycero-3-phospho-(1'-sn-glycero-3'-phosphate) + CMP + H(+) [RHEA:12593]

Pathway: phosphatidylglycerol biosynthesis (phospholipid metabolism) in Zygosaccharomyces bailii CLIB 213.
